A KEGG organism pathway
Organism: Syntrophotalea acetylenivorans (Prokaryotes > Bacteria > Thermodesulfobacteriota > Syntrophotalea)
Projected from a reference pathway through KEGG orthologs, so not all of it need apply to this organism.

Reaction sequence 1:
1. Pyruvate => (S)-2-Acetolactate. (S)-2-Acetolactate + CO2 <=> 2 Pyruvate (R00226, EC 2.2.1.6). Catalysed by acetolactate synthase I/II/III large subunit: A7E78_04915; acetolactate synthase I/III small subunit: A7E78_04910.
2. (S)-2-Acetolactate <=> 3-Hydroxy-3-methyl-2-oxobutanoic acid (R05071, EC 1.1.1.86). Catalysed by ketol-acid reductoisomerase: A7E78_13360.
3. 3-Hydroxy-3-methyl-2-oxobutanoic acid <=> (R)-2,3-Dihydroxy-3-methylbutanoate. (R)-2,3-Dihydroxy-3-methylbutanoate + NADP+ <=> 3-Hydroxy-3-methyl-2-oxobutanoic acid + NADPH + H+ (R04440, EC 1.1.1.86). Catalysed by ketol-acid reductoisomerase: A7E78_13360.
* Alternative to steps 2-3: (S)-2-Acetolactate => (R)-2,3-Dihydroxy-3-methylbutanoate. (R)-2,3-Dihydroxy-3-methylbutanoate + NADP+ <=> (S)-2-Acetolactate + NADPH + H+ (R04439, EC 1.1.1.86). Catalysed by ketol-acid reductoisomerase: A7E78_13360.
4. (R)-2,3-Dihydroxy-3-methylbutanoate => 3-Methyl-2-oxobutanoic acid. (R)-2,3-Dihydroxy-3-methylbutanoate <=> 3-Methyl-2-oxobutanoic acid + H2O (R04441, EC 4.2.1.9). Catalysed by dihydroxy-acid dehydratase: A7E78_04920.
5. 3-Methyl-2-oxobutanoic acid => L-Valine. L-Valine + 2-Oxoglutarate <=> 3-Methyl-2-oxobutanoic acid + L-Glutamate (R01214, EC 2.6.1.42). Catalysed by branched-chain amino acid aminotransferase: A7E78_06440, A7E78_08090.
6. New starting compound: 2-Oxobutanoate => (S)-2-Aceto-2-hydroxybutanoate. Pyruvate + 2-Oxobutanoate <=> (S)-2-Aceto-2-hydroxybutanoate + CO2 (R08648, EC 2.2.1.6). Catalysed by acetolactate synthase I/II/III large subunit: A7E78_04915; acetolactate synthase I/III small subunit: A7E78_04910.
7. (S)-2-Aceto-2-hydroxybutanoate <=> (R)-3-Hydroxy-3-methyl-2-oxopentanoate (R05069, EC 1.1.1.86). Catalysed by ketol-acid reductoisomerase: A7E78_13360.
8. (R)-3-Hydroxy-3-methyl-2-oxopentanoate <=> (R)-2,3-Dihydroxy-3-methylpentanoate. (R)-2,3-Dihydroxy-3-methylpentanoate + NADP+ <=> (R)-3-Hydroxy-3-methyl-2-oxopentanoate + NADPH + H+ (R05068, EC 1.1.1.86). Catalysed by ketol-acid reductoisomerase: A7E78_13360.
9. (R)-2,3-Dihydroxy-3-methylpentanoate => (S)-3-Methyl-2-oxopentanoic acid. (R)-2,3-Dihydroxy-3-methylpentanoate <=> (S)-3-Methyl-2-oxopentanoic acid + H2O (R05070, EC 4.2.1.9). Catalysed by dihydroxy-acid dehydratase: A7E78_04920.
10. (S)-3-Methyl-2-oxopentanoic acid => L-Isoleucine. L-Isoleucine + 2-Oxoglutarate <=> (S)-3-Methyl-2-oxopentanoic acid + L-Glutamate (R02199, EC 2.6.1.42). Catalysed by branched-chain amino acid aminotransferase: A7E78_06440, A7E78_08090.

Reaction sequence 2:
1. 3-Methyl-2-oxobutanoic acid + Acetyl-CoA => alpha-Isopropylmalate. alpha-Isopropylmalate + CoA <=> Acetyl-CoA + 3-Methyl-2-oxobutanoic acid + H2O (R01213, EC 2.3.3.13). Catalysed by 2-isopropylmalate synthase: A7E78_06000, A7E78_04890.
2. alpha-Isopropylmalate <=> (2R,3S)-3-Isopropylmalate. alpha-Isopropylmalate <=> 2-Isopropylmaleate + H2O (R03968, EC 4.2.1.33). Catalysed by 3-isopropylmalate/(R)-2-methylmalate dehydratase large subunit: A7E78_04885; 3-isopropylmalate/(R)-2-methylmalate dehydratase small subunit: A7E78_04880. Then: (2R,3S)-3-Isopropylmalate <=> 2-Isopropylmaleate + H2O (R04001, EC 4.2.1.33). Catalysed by 3-isopropylmalate/(R)-2-methylmalate dehydratase large subunit: A7E78_04885; 3-isopropylmalate/(R)-2-methylmalate dehydratase small subunit: A7E78_04880.
3. (2R,3S)-3-Isopropylmalate => 4-Methyl-2-oxopentanoate. (2R,3S)-3-Isopropylmalate + NAD+ <=> (2S)-2-Isopropyl-3-oxosuccinate + NADH + H+ (R04426, EC 1.1.1.85). Catalysed by 3-isopropylmalate dehydrogenase: A7E78_04875. Then: 4-Methyl-2-oxopentanoate + CO2 <=> (2S)-2-Isopropyl-3-oxosuccinate (R01652). Non-enzymatic.

Reaction sequence 3 (genes listed for only part of it):
1. Pyruvate => (R)-2-Methylmalate. Reaction R07399. No gene is listed for this step.
2. (R)-2-Methylmalate => 2-Methylmaleate. (R)-2-Methylmalate <=> 2-Methylmaleate + H2O (R03896, EC 4.2.1.35). Catalysed by 3-isopropylmalate/(R)-2-methylmalate dehydratase large subunit: A7E78_04885; 3-isopropylmalate/(R)-2-methylmalate dehydratase small subunit: A7E78_04880.
3. 2-Methylmaleate => D-erythro-3-Methylmalate. 2-Methylmaleate + H2O <=> D-erythro-3-Methylmalate (R03898, EC 4.2.1.35). Catalysed by 3-isopropylmalate/(R)-2-methylmalate dehydratase large subunit: A7E78_04885; 3-isopropylmalate/(R)-2-methylmalate dehydratase small subunit: A7E78_04880.
4. D-erythro-3-Methylmalate => 2-Oxobutanoate. 2-Oxobutanoate + CO2 + NADH + H+ <=> D-erythro-3-Methylmalate + NAD+ (R00994, EC 1.1.1.85). Catalysed by 3-isopropylmalate dehydrogenase: A7E78_04875.

Further reactions:
* 3-Methyl-2-oxobutanoic acid <=> L-Valine. L-Valine + Pyruvate <=> 3-Methyl-2-oxobutanoic acid + L-Alanine (R01215, EC 2.6.1.66). Catalysed by alanine-synthesizing transaminase: A7E78_10245.
* L-Leucine <=> 4-Methyl-2-oxopentanoate. L-Leucine + 2-Oxoglutarate <=> 4-Methyl-2-oxopentanoate + L-Glutamate (R01090, EC 2.6.1.42). Catalysed by branched-chain amino acid aminotransferase: A7E78_06440, A7E78_08090.

The pathway described above: Valine, leucine and isoleucine biosynthesis - Syntrophotalea acetylenivorans
KEGG pathway pef00290
Class: Metabolism > Amino acid metabolism

Modules complete in this genome:
* Valine/isoleucine biosynthesis, pyruvate => valine / 2-oxobutanoate => isoleucine (M00019)
* Leucine biosynthesis, 2-oxoisovalerate => 2-oxoisocaproate (M00432)
